MapMan bin: Amino acid metabolism > degradation > branched-chain amino acid > branched-chain alpha-keto acid dehydrogenase complex
Species: Triticum dicoccoides
Database: MapMan bin assignment (PLAZA 5.0)
Identifier: 4.2.7.2
Parent bin: Amino acid metabolism > degradation > branched-chain amino acid
Child terms with annotated genes: Amino acid metabolism > degradation > branched-chain amino acid > branched-chain alpha-keto acid dehydrogenase complex > E1 2-oxoisovalerate dehydrogenase subcomplex (2); Amino acid metabolism > degradation > branched-chain amino acid > branched-chain alpha-keto acid dehydrogenase complex > lipoamide acyltransferase component E2 (2); Amino acid metabolism > degradation > branched-chain amino acid > branched-chain alpha-keto acid dehydrogenase complex > dihydrolipoamide dehydrogenase component E3 (4)

Amino acid metabolism > degradation > branched-chain amino acid > branched-chain alpha-keto acid dehydrogenase complex > E1 2-oxoisovalerate dehydrogenase subcomplex (2):
LOC119323373, TRIDC6AG004320

Amino acid metabolism > degradation > branched-chain amino acid > branched-chain alpha-keto acid dehydrogenase complex > lipoamide acyltransferase component E2 (2):
- LOC119353073 (lipoamide acyltransferase component of branched-chain alpha-keto acid dehydrogenase complex, mitochondrial-like)
- LOC119362147 (lipoamide acyltransferase component of branched-chain alpha-keto acid dehydrogenase complex, mitochondrial-like)

Amino acid metabolism > degradation > branched-chain amino acid > branched-chain alpha-keto acid dehydrogenase complex > dihydrolipoamide dehydrogenase component E3 (4):
- LOC119327734 (leghemoglobin reductase-like)
- LOC119366632 (leghemoglobin reductase-like)
- TRIDC1AG009170
- TRIDC1BG011360
